# Nucleotide metabolism > pyrimidines > salvage pathway > uridine/cytidine kinase (UCK)

Organism: Davidia involucrata
Source: MapMan bin assignment (PLAZA 5.0)

Genes assigned to this bin (5):
- Dinv10367
- Dinv15449
- Dinv25667
- Dinv33419
- Dinv40890

Identifier: 6.2.2.1
Parent bin: Nucleotide metabolism > pyrimidines > salvage pathway
